AGORA2 Lachnospiraceae nov ERR1022341: Glycine, serine, alanine, and threonine metabolism
Organism: Lachnospiraceae nov ERR1022341
13 reactions and 16 genes.
Reactions are grouped by the subsystem they have in other AGORA2 strains.

- L-aspartate + ATP => 4-Phospho-L-aspartate + ADP in the cytoplasm. aspartate kinase, irreversible, encoded by ERR1022341.contigs.RAST.CDS.550.
- L-Aspartate 4-semialdehyde + NADP+ + phosphate <=> 4-Phospho-L-aspartate + H+ + NADPH in the cytoplasm. aspartate-semialdehyde dehydrogenase (EC 1.2.1.11), encoded by ERR1022341.contigs.RAST.CDS.772.
- Choline sulfate + H2O => Choline + H+ + sulfate in the cytoplasm. Choline sulfate sulfohydrolase (EC 3.1.6.6), encoded by ERR1022341.contigs.RAST.CDS.442 or ERR1022341.contigs.RAST.CDS.477.
- L-homoserine + NAD+ <=> L-Aspartate 4-semialdehyde + H+ + NADH in the cytoplasm. homoserine dehydrogenase (NADH) (EC 1.1.1.3), encoded by ERR1022341.contigs.RAST.CDS.549 or ERR1022341.contigs.RAST.CDS.248.
- L-homoserine + NADP+ <=> L-Aspartate 4-semialdehyde + H+ + NADPH in the cytoplasm. homoserine dehydrogenase (NADPH) (EC 1.1.1.3), encoded by ERR1022341.contigs.RAST.CDS.248 or ERR1022341.contigs.RAST.CDS.549.
- ATP + L-homoserine => ADP + H+ + O-phosphonato-L-homoserine(2-) in the cytoplasm. homoserine kinase (EC 2.7.1.39), encoded by ERR1022341.contigs.RAST.CDS.3232.
- H2O + O-phosphonato-L-homoserine(2-) => phosphate + L-threonine in the cytoplasm. Threonine Synthase (EC 4.2.3.1), encoded by ERR1022341.contigs.RAST.CDS.2975.
- L-threonine => Acetaldehyde + Glycine in the cytoplasm. Threonine aldolase, encoded by ERR1022341.contigs.RAST.CDS.1835.
- L-serine + 5,6,7,8-Tetrahydrofolate <=> Glycine + H2O + 5,10-Methylenetetrahydrofolate in the cytoplasm. Glycine Hydroxymethyltransferase, Reversible (EC 2.1.2.1), encoded by ERR1022341.contigs.RAST.CDS.547.
- L-threonine => 2-Oxobutanoate + Ammonium in the cytoplasm. L-Threonine Deaminase (EC 4.3.1.19), encoded by ERR1022341.contigs.RAST.CDS.254.
- 3-Phospho-D-glycerate + NAD+ <=> 3-phosphonatooxypyruvate(3-) + H+ + NADH in the cytoplasm. 3-Phospho-D-glycerateNAD+ 2-oxidoreductase (EC 1.1.1.95), encoded by ERR1022341.contigs.RAST.CDS.126 or ERR1022341.contigs.RAST.CDS.2255 or ERR1022341.contigs.RAST.CDS.2492.
- 3-phosphonatooxypyruvate(3-) + L-glutamate => 2-Oxoglutarate + O-Phospho-L-serine in the cytoplasm. Phosphoserine Transaminase (EC 2.6.1.52), encoded by ERR1022341.contigs.RAST.CDS.1360 or ERR1022341.contigs.RAST.CDS.2491.
- H2O + O-Phospho-L-serine => phosphate + L-serine in the cytoplasm. Phosphoserine Phosphatase (L-Serine) (EC 3.1.3.3), encoded by ERR1022341.contigs.RAST.CDS.3232.